Organism: Winslowiella iniecta. Proteins placed by automatic annotation (unreviewed entries).

Sub-pathway: D-glycero-alpha-D-manno-heptose 7-phosphate and D-glycero-beta-D-manno-heptose 7-phosphate from sedoheptulose 7-phosphate
Step 1 of 1: D-sedoheptulose-7-phosphate isomerase (EC 5.3.1.28). Genes: gmhA (NG42_12175, A0A0L7T2D6)
  2 D-sedoheptulose 7-phosphate = D-glycero-alpha-D-manno-heptose 7-phosphate + D-glycero-beta-D-manno-heptose 7-phosphate [RHEA:27489]

Pathway: D-glycero-D-manno-heptose 7-phosphate biosynthesis (carbohydrate biosynthesis) in Winslowiella iniecta.
